MapMan bin: Carbohydrate metabolism > nucleotide sugar biosynthesis > GDP-L-fucose biosynthesis > de novo biosynthesis > GDP-L-fucose synthase
Species: Cardamine hirsuta
Database: MapMan bin assignment (PLAZA 5.0)
Identifier: 3.13.2.1.2
Parent bin: Carbohydrate metabolism > nucleotide sugar biosynthesis > GDP-L-fucose biosynthesis > de novo biosynthesis

Genes assigned to this bin (3):
- CARHR066260
- CARHR247960
- CARHR018500
